DUMP biosynthesis in Aureibaculum algae

Class: Pyrimidine metabolism. Proteins placed by automatic annotation (unreviewed entries).

Sub-pathway: dUMP from dCTP (dUTP route)
Step 2 of 2: dUTP diphosphatase (EC 3.6.1.23). Genes: dut (FF125_19465, A0A5B7TUK1)
  dUTP + H2O = dUMP + diphosphate + H(+) [RHEA:10248]
